Organism: Candidatus Peregrinibacteria bacterium, genome GCA_016699145.1 (Other_Bacteria); 1 of 9 orthologous groups of one pathway present.

- NadE, NAD+ synthase (COG0171; EC 6.3.1.5): IPG41_03900 (QQR54321.1, 275 aa)
  deamido-NAD(+) + NH4(+) + ATP = AMP + diphosphate + NAD(+) + H(+)
Not found in this genome: NadB (COG0029), NadA (COG0379), NadC (COG0157), PncB (COG1488), NadD (COG1057), NadR (COG1056), PncC (COG1546), NadR3 (COG3172)

Pathway or system: NAD biosynthesis.
